1,4-dihydroxy-2-naphthoate biosynthesis in Hymenobacter qilianensis

Class: Quinol/quinone metabolism. Proteins placed by automatic annotation (unreviewed entries).

Sub-pathway: 1,4-dihydroxy-2-naphthoate from chorismate
Step 6 of 7: 1,4-dihydroxy-2-naphthoyl-CoA synthase (EC 4.1.3.36). Genes: menB (H9L05_13295, A0A7H0GS21)
  2-succinylbenzoyl-CoA + H(+) = 1,4-dihydroxy-2-naphthoyl-CoA + H2O [RHEA:26562]
